# Protein modification > phosphorylation > protein serine/threonine phosphatase superfamily

Organism: Lolium perenne
Source: MapMan bin assignment (PLAZA 5.0)

Protein modification > phosphorylation > protein serine/threonine phosphatase superfamily > PPP Fe-Zn-dependent phosphatase families (46):
V3.Lp_chr1_0G4226, V3.Lp_chr7_0.1G1280, V3.Lp_chr1_0G8530, V3.Lp_chr6_0G19272, V3.Lp_chr1_0G4822, V3.Lp_chr1_0G9616, V3.Lp_chr1_0G3260, V3.Lp_chr5_0G10748, V3.Lp_chr2_0G10530, V3.Lp_chr1_0G166, V3.Lp_chr5_0G10280, V3.Lp_chr2_0G224, V3.Lp_chr6_0G6862, V3.Lp_chr3_0G15350, V3.Lp_chr4_0G22546, V3.Lp_chr4_0G3322, V3.Lp_chr7_0.1G3066, V3.Lp_chr4_0G56, V3.Lp_chr2_0G84, V3.Lp_chr3_0G7876, V3.Lp_chr7_0.1G5240, V3.Lp_chr1_0G2924, V3.Lp_chr1_0G4116, V3.Lp_chr3_0G11320, V3.Lp_chr7_0.1G9368,
V3.Lp_chr6_0G5830, V3.Lp_chr7_0.1G9244, V3.Lp_chr3_0G1586, V3.Lp_chr4_0G8922, V3.Lp_chr3_0G11474, V3.Lp_chr1_0G3300, V3.Lp_chr4_0G10432, V3.Lp_chr2_0G12182, V3.Lp_chr4_0G25658, V3.Lp_chr4_0G1154, V3.Lp_chr1_0G3642, V3.Lp_chr7_0.1G7630, V3.Lp_chr4_0G14288, V3.Lp_chr5_0G10294, V3.Lp_chr1_0G3362, V3.Lp_chr6_0G17646, V3.Lp_chr3_0G15850, V3.Lp_chr3_0G15094, V3.Lp_chr1_0G3290, V3.Lp_chr2_0G17192, V3.Lp_chr5_0G2670

Protein modification > phosphorylation > protein serine/threonine phosphatase superfamily > PPM/PP2C Mn/Mg-dependent phosphatase families (51):
- V3.Lp_chr7_0.1G10704
- V3.Lp_chr5_0G11314
- V3.Lp_chr2_0G22114
- V3.Lp_chr2_0G7794
- V3.Lp_chr5_0G6620
- V3.Lp_chr4_0G17992
- V3.Lp_chr7_0.1G8946
- V3.Lp_chr4_0G20160
- V3.Lp_chr2_0G580
- V3.Lp_chr4_0G2468
- V3.Lp_chr2_0G8086
- V3.Lp_chr6_0G18832
- V3.Lp_chr1_0G19500
- V3.Lp_chr7_0.1G9670
- V3.Lp_chr1_0G13920
- V3.Lp_chr4_0G2064
- V3.Lp_chr2_0G21998
- V3.Lp_chr4_0G18926
- V3.Lp_chr3_0G13182
- V3.Lp_chr7_0.1G12288
- V3.Lp_chr1_0G15614
- V3.Lp_chr3_0G15828
- V3.Lp_chr5_0G8934
- V3.Lp_chr2_0G23150
- V3.Lp_chr4_0G19744
- V3.Lp_chr1_0G18850
- V3.Lp_chr6_0G2980
- V3.Lp_chr6_0G8844
- V3.Lp_chr1_0G954
- V3.Lp_chr1_0G13910
- V3.Lp_chr1_0G10422
- V3.Lp_chr1_0G19808
- V3.Lp_chr5_0G3262
- V3.Lp_chr3_0G25920
- V3.Lp_chr7_0.1G7350
- V3.Lp_chr4_0G22182
- V3.Lp_chr3_0G14088
- V3.Lp_chr2_0G20834
- V3.Lp_chr2_0G444
- V3.Lp_chr3_0G20046
- V3.Lp_chr1_0G10606
- V3.Lp_chr4_0G19014
- V3.Lp_chr6_0G7122
- V3.Lp_chr3_0G16178
- V3.Lp_chr7_0.1G3500
- V3.Lp_chr4_0G17438
- V3.Lp_chr4_0G10654
- V3.Lp_chr6_0G13796
- V3.Lp_chr6_0G5416
- V3.Lp_chr2_0G19890
- V3.Lp_chr4_0G10112

Identifier: 18.4.25
Parent bin: Protein modification > phosphorylation
Child terms with annotated genes: Protein modification > phosphorylation > protein serine/threonine phosphatase superfamily > PPP Fe-Zn-dependent phosphatase families (46); Protein modification > phosphorylation > protein serine/threonine phosphatase superfamily > PPM/PP2C Mn/Mg-dependent phosphatase families (51)
